# Glycerophospholipid metabolism - Aspergillus fumigatus
KEGG pathway afm00564
Organism: Aspergillus fumigatus (Eukaryotes > Fungi > Ascomycetes > Eurotiomycetes)
Projected from a reference pathway through KEGG orthologs, so not all of it need apply to this organism.
Class: Metabolism > Lipid metabolism

Phosphatidylcholine (PC) biosynthesis, PE => PC (module M00091, complete in this genome)
1. Phosphatidylethanolamine => Phosphatidyl-N-methylethanolamine. S-Adenosyl-L-methionine + Phosphatidylethanolamine <=> S-Adenosyl-L-homocysteine + Phosphatidyl-N-methylethanolamine (R02056, EC 2.1.1.17). Catalysed by phosphatidylethanolamine/phosphatidyl-N-methylethanolamine N-methyltransferase: AFUA_1G09050; phosphatidylethanolamine N-methyltransferase: AFUA_2G15970.
2. Phosphatidyl-N-methylethanolamine => Phosphatidyl-N-dimethylethanolamine. S-Adenosyl-L-methionine + Phosphatidyl-N-methylethanolamine <=> S-Adenosyl-L-homocysteine + Phosphatidyl-N-dimethylethanolamine (R03424, EC 2.1.1.71). Catalysed by phosphatidylethanolamine/phosphatidyl-N-methylethanolamine N-methyltransferase: AFUA_1G09050.
3. Phosphatidyl-N-dimethylethanolamine => Phosphatidylcholine. S-Adenosyl-L-methionine + Phosphatidyl-N-dimethylethanolamine <=> S-Adenosyl-L-homocysteine + Phosphatidylcholine (R01320, EC 2.1.1.71). Catalysed by phosphatidylethanolamine/phosphatidyl-N-methylethanolamine N-methyltransferase: AFUA_1G09050.

Phosphatidylethanolamine (PE) biosynthesis, ethanolamine => PE (module M00092, complete in this genome)
1. Ethanolamine => Ethanolamine phosphate. ATP + Ethanolamine <=> ADP + Ethanolamine phosphate (R01468, EC 2.7.1.82). Catalysed by ethanolamine kinase: AFUA_1G11550.
2. Ethanolamine phosphate => CDP-ethanolamine. CTP + Ethanolamine phosphate <=> Diphosphate + CDP-ethanolamine (R02038, EC 2.7.7.14). Catalysed by ethanolamine-phosphate cytidylyltransferase: AFUA_4G05940.
3. CDP-ethanolamine => Phosphatidylethanolamine. CDP-ethanolamine + 1,2-Diacyl-sn-glycerol <=> CMP + Phosphatidylethanolamine (R02057, EC 2.7.8.1). Catalysed by ethanolaminephosphotransferase: AFUA_3G06650, AFUA_8G04940.

Phosphatidylethanolamine (PE) biosynthesis, PA => PS => PE (module M00093, complete in this genome)
1. Phosphatidate => CDP-diacylglycerol. CTP + Phosphatidate <=> Diphosphate + CDP-diacylglycerol (R01799, EC 2.7.7.41). Catalysed by phosphatidate cytidylyltransferase: AFUA_1G07010.
2. CDP-diacylglycerol => Phosphatidylserine. CDP-diacylglycerol + L-Serine <=> CMP + Phosphatidylserine (R01800, EC 2.7.8.8). Catalysed by CDP-diacylglycerol---serine O-phosphatidyltransferase: AFUA_4G13680.
3. Phosphatidylserine => Phosphatidylethanolamine. Phosphatidylserine <=> Phosphatidylethanolamine + CO2 (R02055, EC 4.1.1.65). Catalysed by phosphatidylserine decarboxylase: AFUA_1G15760, AFUA_1G16930, AFUA_3G13970, AFUA_6G00260, AFUA_7G01730.

Phosphatidylcholine (PC) biosynthesis, choline => PC (module M00090, partly present)
1. Choline => Choline phosphate. ATP + Choline <=> ADP + Choline phosphate (R01021, EC 2.7.1.32). Catalysed by choline kinase: AFUA_1G00640, AFUA_1G15930.
2. Choline phosphate => CDP-choline. CTP + Choline phosphate <=> Diphosphate + CDP-choline (R01890, EC 2.7.7.15). Catalysed by choline-phosphate cytidylyltransferase: AFUA_1G09290.
3. CDP-choline => Phosphatidylcholine. Reaction R01321. No gene is listed for this step.

Further reactions
* Acetylcholine => Choline. Acetylcholine + H2O <=> Choline + Acetate (R01026, EC 3.1.1.7). Catalysed by acetylcholinesterase: AFUA_7G01710.
* Phosphatidylcholine => Phosphatidate. Phosphatidylcholine + H2O <=> Phosphatidate + Choline (R01310, EC 3.1.4.4). Catalysed by phospholipase D1/2: AFUA_2G16520, AFUA_3G05630, AFUA_7G05580.
* Phosphatidate => 1,2-Diacyl-sn-glycerol. Phosphatidate + H2O <=> 1,2-Diacyl-sn-glycerol + Orthophosphate (R02239, EC 3.1.3.4). Catalysed by phosphatidate phosphatase LPIN: AFUA_1G14610; diacylglycerol diphosphate phosphatase / phosphatidate phosphatase: AFUA_4G08970, AFUA_6G10030.
* 1,2-Diacyl-sn-glycerol => Diacylglycerylhomoserine. 1,2-Diacyl-sn-glycerol + S-Adenosyl-L-methionine <=> Diacylglycerylhomoserine + 5'-Methylthioadenosine (R09072). Catalysed by betaine lipid synthase: AFUA_2G10950.
* Diacylglycerylhomoserine => Diacylglyceryl-N,N,N-trimethylhomoserine. Diacylglycerylhomoserine + 3 S-Adenosyl-L-methionine <=> Diacylglyceryl-N,N,N-trimethylhomoserine + 3 S-Adenosyl-L-homocysteine (R09073). Catalysed by betaine lipid synthase: AFUA_2G10950.
* 1,2-Diacyl-sn-glycerol => Phosphatidate. CTP + 1,2-Diacyl-sn-glycerol <=> CDP + Phosphatidate (R09944, EC 2.7.1.174). Catalysed by diacylglycerol kinase (CTP): AFUA_3G13270.
* Phosphatidylcholine => Choline phosphate + 1,2-Diacyl-sn-glycerol. Phosphatidylcholine + H2O <=> 1,2-Diacyl-sn-glycerol + Choline phosphate (R01312, EC 3.1.4.3). Catalysed by phospholipase C: AFUA_3G01530.
* Phosphatidylcholine => 1-Acyl-sn-glycero-3-phosphocholine. Phosphatidylcholine + H2O <=> 1-Acyl-sn-glycero-3-phosphocholine + Fatty acid (R01315, EC 3.1.1.4). Catalysed by TAG lipase / steryl ester hydrolase / phospholipase A2 / LPA acyltransferase: AFUA_4G08440; cytosolic phospholipase A2: AFUA_2G11970.
* 1-Acyl-sn-glycero-3-phosphocholine => Phosphatidylcholine. Acyl-CoA + 1-Acyl-sn-glycero-3-phosphocholine <=> CoA + Phosphatidylcholine (R01318, EC 2.3.1.23). Catalysed by lysophospholipid acyltransferase: AFUA_6G04860.
* 1-Acyl-sn-glycero-3-phosphocholine => sn-Glycero-3-phosphocholine. 1-Acyl-sn-glycero-3-phosphocholine + H2O <=> sn-Glycero-3-phosphocholine + Fatty acid (R02746, EC 3.1.1.5). Catalysed by lysophospholipid hydrolase: AFUA_4G03000.
* sn-Glycero-3-phosphocholine => sn-Glycerol 3-phosphate + Choline. sn-Glycero-3-phosphocholine + H2O <=> Choline + sn-Glycerol 3-phosphate (R01030, EC 3.1.4.46). Catalysed by glycerophosphoryl diester phosphodiesterase: AFUA_6G12240; glycerophosphodiester phosphodiesterase: AFUA_5G11590.
* sn-Glycerol 3-phosphate <=> Glycerone phosphate. sn-Glycerol 3-phosphate + NAD+ <=> Glycerone phosphate + NADH + H+ (R00842, EC 1.1.1.8). Catalysed by glycerol-3-phosphate dehydrogenase (NAD+): AFUA_1G02150, AFUA_2G08250.
* Acylglycerone phosphate => 1-Acyl-sn-glycerol 3-phosphate. 1-Acyl-sn-glycerol 3-phosphate + NADP+ <=> Acylglycerone phosphate + NADPH + H+ (R02756, EC 1.1.1.101). Catalysed by 1-acylglycerone phosphate reductase: AFUA_4G04530.
* 1-Acyl-sn-glycerol 3-phosphate => Phosphatidate. Phosphatidate + CoA <=> 1-Acyl-sn-glycerol 3-phosphate + Acyl-CoA (R02241, EC 2.3.1.51). Catalysed by lysophosphatidate acyltransferase: AFUA_2G08600; lysophospholipid acyltransferase: AFUA_6G04860; TAG lipase / steryl ester hydrolase / phospholipase A2 / LPA acyltransferase: AFUA_4G08440; 1-acylglycerol-3-phosphate O-acyltransferase: AFUA_2G14220.
* sn-Glycerol 3-phosphate <=> Glycerone phosphate. sn-Glycerol 3-phosphate + FAD <=> Glycerone phosphate + FADH2 (R00848, EC 1.1.5.3). Catalysed by glycerol-3-phosphate dehydrogenase: AFUA_1G08810.
* sn-Glycerol 3-phosphate => 1-Acyl-sn-glycerol 3-phosphate. sn-Glycerol 3-phosphate + Acyl-CoA <=> 1-Acyl-sn-glycerol 3-phosphate + CoA (R00851, EC 2.3.1.15). Catalysed by glycerol-3-phosphate O-acyltransferase / dihydroxyacetone phosphate acyltransferase: AFUA_4G11360.
* 2-Acyl-sn-glycero-3-phosphocholine => sn-Glycero-3-phosphocholine. 2-Acyl-sn-glycero-3-phosphocholine + H2O <=> sn-Glycero-3-phosphocholine + Fatty acid (R02747, EC 3.1.1.5). Catalysed by lysophospholipid hydrolase: AFUA_4G03000.
* Phosphatidylethanolamine => Phosphatidate. Phosphatidylethanolamine + H2O <=> Ethanolamine + Phosphatidate (R02051, EC 3.1.4.4). Catalysed by phospholipase D1/2: AFUA_2G16520, AFUA_3G05630, AFUA_7G05580.
* Phosphatidylethanolamine => Ethanolamine phosphate + 1,2-Diacyl-sn-glycerol. Phosphatidylethanolamine + H2O <=> 1,2-Diacyl-sn-glycerol + Ethanolamine phosphate (R02052, EC 3.1.4.3). Catalysed by phospholipase C: AFUA_3G01530.
* Phosphatidylethanolamine => 1-Acyl-sn-glycero-3-phosphoethanolamine. Phosphatidylethanolamine + H2O <=> 1-Acyl-sn-glycero-3-phosphoethanolamine + Fatty acid (R02053, EC 3.1.1.4). Catalysed by TAG lipase / steryl ester hydrolase / phospholipase A2 / LPA acyltransferase: AFUA_4G08440; cytosolic phospholipase A2: AFUA_2G11970.
* 1-Acyl-sn-glycero-3-phosphoethanolamine => sn-Glycero-3-phosphoethanolamine. 1-Acyl-sn-glycero-3-phosphoethanolamine + H2O <=> Fatty acid + sn-Glycero-3-phosphoethanolamine (R03416, EC 3.1.1.5). Catalysed by lysophospholipid hydrolase: AFUA_4G03000.
* sn-Glycero-3-phosphoethanolamine => Ethanolamine + sn-Glycerol 3-phosphate. sn-Glycero-3-phosphoethanolamine + H2O <=> Ethanolamine + sn-Glycerol 3-phosphate (R01470, EC 3.1.4.46). Catalysed by glycerophosphoryl diester phosphodiesterase: AFUA_6G12240; glycerophosphodiester phosphodiesterase: AFUA_5G11590.
* 1-Acyl-sn-glycero-3-phosphoethanolamine => Phosphatidylethanolamine. Phosphatidylethanolamine + CoA <=> 1-Acyl-sn-glycero-3-phosphoethanolamine + Acyl-CoA (R04480, EC 2.3.1.23). Catalysed by lysophospholipid acyltransferase: AFUA_6G04860.
* 2-Acyl-sn-glycero-3-phosphoethanolamine => sn-Glycero-3-phosphoethanolamine. 2-Acyl-sn-glycero-3-phosphoethanolamine + H2O <=> Fatty acid + sn-Glycero-3-phosphoethanolamine (R03417, EC 3.1.1.5). Catalysed by lysophospholipid hydrolase: AFUA_4G03000.
* CDP-diacylglycerol => Phosphatidylglycerophosphate. CDP-diacylglycerol + sn-Glycerol 3-phosphate <=> CMP + Phosphatidylglycerophosphate (R01801, EC 2.7.8.5). Catalysed by CDP-diacylglycerol---glycerol-3-phosphate 3-phosphatidyltransferase: AFUA_5G06530.
* Phosphatidylglycerophosphate => Phosphatidylglycerol. Phosphatidylglycerophosphate + H2O <=> Phosphatidylglycerol + Orthophosphate (R02029, EC 3.1.3.27). Catalysed by phosphatidylglycerophosphatase: AFUA_4G10230.
* Phosphatidylglycerol => 1,2-Diacyl-sn-glycerol + 1,2-Diacyl-sn-glycerol. Phosphatidylglycerol + H2O <=> 1,2-Diacyl-sn-glycerol + sn-Glycerol 3-phosphate (R02027, EC 3.1.4.3, 3.1.4.-). Catalysed by phospholipase C: AFUA_3G01530; phosphatidylglycerol phospholipase C: AFUA_2G00990.
* CDP-diacylglycerol + Phosphatidylglycerol => Cardiolipin. Phosphatidylglycerol + CDP-diacylglycerol <=> Cardiolipin + CMP (R02030, EC 2.7.8.41). Catalysed by cardiolipin synthase (CMP-forming): AFUA_6G04460.
* Cardiolipin => Monolysocardiolipin. Cardiolipin + H2O <=> Monolysocardiolipin + Fatty acid (R09038, EC 3.1.1.-). Catalysed by cardiolipin-specific phospholipase: AFUA_1G03890.
* Monolysocardiolipin => Cardiolipin. Acyl-CoA + Monolysocardiolipin <=> CoA + Cardiolipin (R09037, EC 2.3.1.-). Catalysed by monolysocardiolipin acyltransferase: AFUA_2G13960.
* CDP-diacylglycerol => 1-Phosphatidyl-D-myo-inositol. CDP-diacylglycerol + myo-Inositol <=> CMP + 1-Phosphatidyl-D-myo-inositol (R01802, EC 2.7.8.11). Catalysed by CDP-diacylglycerol--inositol 3-phosphatidyltransferase: AFUA_1G15790.
* 1-Acylglycerophosphoinositol => 1-Phosphatidyl-D-myo-inositol. Acyl-CoA + 1-Acylglycerophosphoinositol <=> CoA + 1-Phosphatidyl-D-myo-inositol (R09034, EC 2.3.1.-). Catalysed by lysophospholipid acyltransferase: AFUA_6G04860.
* 1-Acyl-sn-glycero-3-phosphoserine => Phosphatidylserine. Acyl-CoA + 1-Acyl-sn-glycero-3-phosphoserine <=> CoA + Phosphatidylserine (R09035, EC 2.3.1.-). Catalysed by lysophospholipid acyltransferase: AFUA_6G04860.
* 1-Acyl-sn-glycero-3-phosphoglycerol => Phosphatidylglycerol. Acyl-CoA + 1-Acyl-sn-glycero-3-phosphoglycerol <=> CoA + Phosphatidylglycerol (R09036, EC 2.3.1.-). Catalysed by lysophospholipid acyltransferase: AFUA_6G04860.

Other genes on the map
* AFUA_3G14680: lysophospholipase Plb3 [K13333; EC 3.1.1.5]
* AFUA_4G08720: lysophospholipase Plb1 [K13333; EC 3.1.1.5]
* AFUA_5G01340: lysophospholipase Plb2 [K13333; EC 3.1.1.5]

Compounds on the reference map, across all species
Acyl-CoA; L-Serine; Acetaldehyde; sn-Glycerol 3-phosphate; Glycerone phosphate; Choline; Phosphatidylcholine; Ethanolamine; CDP-diacylglycerol; CDP-choline; Phosphatidylglycerol; Ethanolamine phosphate; Phosphatidylethanolamine; Phosphatidate; CDP-glycerol; CDP-ethanolamine; Choline phosphate; sn-Glycerol 1-phosphate; 1,2-Diacyl-sn-glycerol; sn-Glycero-3-phosphocholine; 1-Acyl-sn-glycerol 3-phosphate; 1-Phosphatidyl-D-myo-inositol; N-Methylethanolamine phosphate; sn-Glycero-3-phosphoethanolamine; Phosphatidyl-N-methylethanolamine; Acetylcholine; Phosphatidylserine; Acylglycerone phosphate; 1-Acylglycerophosphoinositol; L-Serine-phosphoethanolamine; Phosphatidylglycerophosphate; 2-Acyl-sn-glycerol 3-phosphate; 1-Acyl-sn-glycero-3-phosphocholine; 2-Acyl-sn-glycero-3-phosphocholine; Phosphatidyl-N-dimethylethanolamine; 1-Acyl-sn-glycero-3-phosphoethanolamine; 3-(O-Geranylgeranyl)-sn-glycerol 1-phosphate; 2,3-Bis-(O-geranylgeranyl)-sn-glycerol 1-phosphate; 2-Acyl-sn-glycero-3-phosphoethanolamine; 2-Acyl-sn-glycero-3-phosphoserine; Aminoacyl-phosphatidylglycerol; Cardiolipin; Triethanolamine; Diethanolamine; Phosphodimethylethanolamine; CDP-2,3-bis-(O-geranylgeranyl)-sn-glycerol; 1-Acyl-sn-glycero-3-phosphoserine; 1-Acyl-sn-glycero-3-phosphoglycerol; Monolysocardiolipin; Diacylglycerylhomoserine; Diacylglyceryl-N,N,N-trimethylhomoserine; 2,3-Bis-(O-geranylgeranyl)-sn-glycero-1-phospho-L-serine; 2,3-Bis-(O-phytanyl)-sn-glycerol 1-phosphate; Heptaprenylglyceryl phosphate; Heptaprenylglycerol; Diacetylheptaprenylglycerol

Modules complete in this genome
* Phosphatidylcholine (PC) biosynthesis, PE => PC (M00091)
* Phosphatidylethanolamine (PE) biosynthesis, ethanolamine => PE (M00092)
* Phosphatidylethanolamine (PE) biosynthesis, PA => PS => PE (M00093)

Related pathways
* Glycolysis / Gluconeogenesis; Glycine, serine and threonine metabolism; Glycerolipid metabolism; Inositol phosphate metabolism; Glycosylphosphatidylinositol (GPI)-anchor biosynthesis; Ether lipid metabolism; Pyruvate metabolism
